Organism: Aquilegia oxysepala
Source: MapMan bin assignment (PLAZA 5.0)

Genes assigned to this bin (2):
- Aqoxy2G04143
- Aqoxy7G00756

MapMan bin: RNA processing > pre-mRNA splicing > U2-type-intron-specific major spliceosome > U1 small nuclear ribonucleoprotein particle (snRNP) > accessory protein activities > pre-mRNA-processing protein (LUC7)
Identifier: 16.2.1.1.5.2
Parent bin: RNA processing > pre-mRNA splicing > U2-type-intron-specific major spliceosome > U1 small nuclear ribonucleoprotein particle (snRNP) > accessory protein activities
